RNA degradation - Ornithinimicrobium avium
KEGG pathway orn03018
Organism: Ornithinimicrobium avium (Prokaryotes > Bacteria > Actinomycetota > Ornithinimicrobium)
Projected from a reference pathway through KEGG orthologs, so not all of it need apply to this organism.
Only part of this genome's gene assignments is listed here.
Class: Genetic Information Processing > Folding, sorting and degradation

The correct processing, quality control and turnover of cellular RNA molecules are critical to many aspects in the expression of genetic information. In eukaryotes, two major pathways of mRNA decay exist and both pathways are initiated by poly(A) shortening of the mRNA. In the 5' to 3' pathway, this is followed by decapping which then permits the 5' to 3' exonucleolytic degradation of transcripts. In the 3' to 5' pathway, the exosome, a large multisubunit complex, plays a key role. The exosome exists in archaeal cells, too. In bacteria, endoribonuclease E, a key enzyme involved in RNA decay and processing, organizes a protein complex called degradosome. RNase E or R interacts with the phosphate-dependent exoribonuclease polynucleotide phosphorylase, DEAD-box helicases, and additional factors in the RNA-degrading complex.

[Genes]
- DV701_06810: polyribonucleotide nucleotidyltransferase [K00962; EC 2.7.7.8]
- DV701_15350: phosphopyruvate hydratase [K01689; EC 4.2.1.11]
- DV701_06215: ATP-dependent DNA helicase RecQ [K03654; EC 5.6.2.4]
- groL (DV701_16120): chaperonin GroEL [K04077; EC 5.6.1.7]
- groL (DV701_17600): chaperonin GroEL [K04077; EC 5.6.1.7]
- DV701_01055: ribonuclease E\/G [K08300; EC 3.1.26.12]
- DV701_04495: ribonuclease J [K12574; EC 3.1.-.-]
- DV701_17970: ribonuclease J [K12574; EC 3.1.-.-]
- ppk2 (DV701_01170): polyphosphate kinase 2 [K22468; EC 2.7.4.34]
